Tristetraprolin (TTP, ZFP36) binds and destabilizes mRNA

Organism: Sus scrofa
Source: Reactome R-SSC-450513; GO: regulation of mRNA stability (GO:0043488)

Inferred computationally, by protein orthology, from the curated human pathway; names of forms and residue numbers follow that pathway's proteins.

Parent pathway: Regulation of mRNA stability by proteins that bind AU-rich elements

Evidence (PubMed): 16391004, 18481987, 12704645, 12440953

Steps in order:

Reaction 1: ZFP36 (Tristetraproline, TTP) binds AU-rich elements in 3' UTR of target mRNAs
Equation: mRNA Transcript Targeted by Tristetraproline + TNPO1 + ZFP36 -> TTP:mRNA Complex
Compartment: cytosol
Where:
  TTP:mRNA Complex = complex of mRNA Transcript Targeted by Tristetraproline, TNPO1, ZFP36
Evidence (PubMed): 12639954, 17133347, 12705825, 10330172, 12646273, 19729507, 12324455, 17369404, 15117938, 18367721
Follows, from another pathway: Release from the NPC and Disassembly of the mRNP (in Transport of Mature mRNA derived from an Intron-Containing Transcript)
Next: step 4, step 2

Reaction 2: MK2 phosphorylates ZFP36 (Tristetraproline, TTP)
Equation: TTP:mRNA Complex + 2 ATP -> 2 ADP + Phosphorylated TTP:mRNA Complex
Compartment: cytosol
Catalyst: p-S272,T222,T334-MAPKAPK2, protein serine/threonine kinase activity (EC 2.7.11.-)
Where:
  Phosphorylated TTP:mRNA Complex = complex of mRNA Transcript Targeted by Tristetraproline, TNPO1, phospho-ZFP36
  phospho-ZFP36: with O-phospho-L-serine at 60, O-phospho-L-serine at 186
  p-S272,T222,T334-MAPKAPK2: with O-phospho-L-threonine at 222, O-phospho-L-serine at 272, O-phospho-L-threonine at 334
Evidence (PubMed): 18481987, 15014438, 16262601, 15944294, 14688255
Next: step 3

Reaction 3: p-S60,S186-ZFP36 (Tristetraproline, TTP) binds 14-3-3beta
Equation: YWHAB + Phosphorylated TTP:mRNA Complex -> Phosphorylated TTP:mRNA:14-3-3 Complex
Compartment: cytosol
Where:
  Phosphorylated TTP:mRNA:14-3-3 Complex = complex of YWHAB, Phosphorylated TTP:mRNA Complex
Evidence (PubMed): 18481987, 15014438, 15944294, 14688255

Reaction 4: ZFP36 (TTP) recruits RNA degradation activities
Equation: TTP:mRNA Complex + DCP1A + XRN1 + DCP2 + Exosome Complex -> TTP:mRNA Degradation Complex
Compartment: cytosol
Where:
  Exosome Complex = complex of DIS3, Exosome Ring Hexamer, EXOSC1, EXOSC2, EXOSC3
  Exosome Ring Hexamer = complex of EXOSC8(1-276), EXOSC9, EXOSC4, EXOSC5, EXOSC6, EXOSC7
  TTP:mRNA Degradation Complex = complex of TTP:mRNA Complex, DCP1A, XRN1, DCP2, Exosome Complex
Evidence (PubMed): 17133347, 11719186, 15687258, 12748283

Genes (17): DCP1A, DCP2, DIS3, EXOSC1, EXOSC2, EXOSC3, EXOSC4, EXOSC5, EXOSC6, EXOSC7, EXOSC8, EXOSC9, MAPKAPK2, TNPO1, XRN1, YWHAB, ZFP36